Tetrahydrofolate interconversion in Hasllibacter halocynthiae

Class: One-carbon metabolism. Proteins placed by automatic annotation (unreviewed entries).

Member: glycine hydroxymethyltransferase (EC 2.1.2.1); D-alanine 2-hydroxymethyltransferase (EC 2.1.2.7). Genes: glyA (BCF33_2613, A0A2T0X465), glyA (BCF33_1358, A0A2T0X9V6)
  (6R)-5,10-methylene-5,6,7,8-tetrahydrofolate + glycine + H2O = (6S)-5,6,7,8-tetrahydrofolate + L-serine [RHEA:15481]
  (6R)-5,10-methylene-5,6,7,8-tetrahydrofolate + D-alanine + H2O = 2-methylserine + (6S)-5,6,7,8-tetrahydrofolate [RHEA:10064]
Member: methylenetetrahydrofolate reductase (NADH) (EC 1.5.1.54); methylenetetrahydrofolate reductase [NAD(P)H] (EC 1.5.1.20). Genes: BCF33_0047 (A0A2T0X699)
  (6S)-5-methyl-5,6,7,8-tetrahydrofolate + NAD(+) = (6R)-5,10-methylene-5,6,7,8-tetrahydrofolate + NADH + H(+) [RHEA:19821]
Member: formate--tetrahydrofolate ligase (EC 6.3.4.3). Genes: fhs (BCF33_2128, A0A2T0X2V3)
  (6S)-5,6,7,8-tetrahydrofolate + formate + ATP = (6R)-10-formyltetrahydrofolate + ADP + phosphate [RHEA:20221]
Member: methylenetetrahydrofolate dehydrogenase (NADP(+)) (EC 1.5.1.5); methenyltetrahydrofolate cyclohydrolase (EC 3.5.4.9). Genes: folD (BCF33_2130, A0A2T0X2T1)
  (6R)-5,10-methylene-5,6,7,8-tetrahydrofolate + NADP(+) = (6R)-5,10-methenyltetrahydrofolate + NADPH [RHEA:22812]
  (6R)-5,10-methenyltetrahydrofolate + H2O = (6R)-10-formyltetrahydrofolate + H(+) [RHEA:23700]
